Neuronal System

Organism: Canis familiaris
Source: Reactome R-CFA-112316; GO: chemical synaptic transmission (GO:0007268)

Inferred computationally, by protein orthology, from the curated human pathway; names of forms and residue numbers follow that pathway's proteins.

Contains the pathways:
- Transmission across Chemical Synapses
- Potassium Channels
- Protein-protein interactions at synapses
- Transmission across Electrical Synapses

Genes (sub-pathways included) (290): A0A8I3PNY6, A0A8I3QNS7, A0A8I3RYN2, ABAT, ABCC8, ABCC9, ACTN2, ADCY1, ADCY2, ADCY3, ADCY4, ADCY5, ADCY6, ADCY7, ADCY8, ADCY9, AKAP5, ALDH2, ALDH5A1, APBA1, ARL6IP5, CACNA1A, CACNA1E, CACNA2D2, CACNA2D3, CACNB1, CACNB2, CACNB3, CACNB4, CACNG2, CACNG3, CACNG4, CACNG8, CAMK1, CAMK2A, CAMK2B, CAMK2G, CAMKK1, CAMKK2, CASK, CHAT, CHRNA1, CHRNA2, CHRNA3, CHRNA4, CHRNA5, CHRNA6, CHRNA7, CHRNA9, CHRNB2, CHRNB3, CHRNB4, CHRND, CHRNE, CHRNG, COMT, CREB1, DLG2, DLG3, DLG4, DLGAP1, DLGAP2, DLGAP3, DLGAP4, EPB41, EPB41L1, EPB41L2, EPB41L3, EPB41L5, FLOT1, FLOT2, GABBR1, GABBR2, GABRA1, GABRA2, GABRA3, GABRA4, GABRA5, GABRA6, GABRB1, GABRB2, GABRB3, GABRG2, GABRG3, GABRQ, GABRR2, GAD2, GJA10, GJC1, GJD2, GLRA1, GLRA2, GLRA3, GLRB, GLS, GLS2, GLUL, GNAI1, GNAI2, GNAI3, GNAL, GNAT3, GNB1, GNB2, GNB3, GNB4, GNB5, GNG11, GNG13, GNG2, GNG3, GNG4, GNG8, GNGT1, GNGT2, GRIA1, GRIA3, GRIA4, GRIK1, GRIK2, GRIK3, GRIK4, GRIK5, GRIN1, GRIN2A, GRIN2B, GRIN2C, GRIN2D, GRIN3A, GRM1, GRM5, HCN1, HCN2, HCN3, HCN4, HOMER1, HOMER2, HOMER3, HTR3A, HTR3B, HTR3C, IL1RAP, KCNA1, KCNA10, KCNA2, KCNA3, KCNA4, KCNA5, KCNA6, KCNA7, KCNAB1, KCNAB2, KCNAB3, KCNB1, KCNB2, KCNC2, KCNC3, KCNC4, KCND1, KCND2, KCND3, KCNF1, KCNG1, KCNG3, KCNG4, KCNH1, KCNH2, KCNH3, KCNH4, KCNH5, KCNH6, KCNH7, KCNH8, KCNJ1, KCNJ10, KCNJ11, KCNJ12, KCNJ14, KCNJ15, KCNJ16, KCNJ2, KCNJ3, KCNJ6, KCNJ8, KCNJ9, KCNK1, KCNK10, KCNK13, KCNK16, KCNK17, KCNK18, KCNK3, KCNK4, KCNK6, KCNK7, KCNK9, KCNMA1, KCNMB1, KCNMB2, KCNMB3, KCNMB4, KCNN1, KCNN2, KCNN3, KCNN4, KCNQ4, KCNQ5, KCNS1, KCNS2, KCNS3, KCNV1, KCNV2, LIN7A, LIN7B, LIN7C, LOC100856260, LOC106560171, LOC119877015, LOC478649, LRFN1, LRFN2, LRFN3, LRFN4, LRRC4B, LRRC7, LRRTM1, LRRTM2, LRRTM3, MAOA, MDM2, MYO6, NCALD, NEFL, NLGN1, NLGN2, NLGN3, NLGN4X, NRXN1, NRXN2, NRXN3, PANX1, PANX2, PLCB1, PLCB2, PLCB3, PPFIA1, PPFIA2, PPFIA3, PPFIA4, PPFIBP1, PPFIBP2, PTPRD, PTPRF, RAB3A, RPS6KA1, RPS6KA2, RPS6KA6, RTN3, SH3GLB2, SHANK1, SHANK2, SHANK3, SLC17A7, SLC18A2, SLC18A3, SLC1A1, SLC1A2, SLC1A3, SLC1A6, SLC1A7, SLC22A1, SLC22A2, SLC32A1, SLC38A1, SLC38A2, SLC5A7, SLC6A1, SLC6A11, SLC6A12, SLC6A13, SLC6A3, SLC6A4, SLITRK1, SLITRK2, SLITRK3, SLITRK4, SLITRK5, SLITRK6, SYT1, VAMP2